Organism: Spirodela polyrhiza
Source: MapMan bin assignment (MapMan store resource 545)

Genes assigned to this bin (3):
- spipo3g0011000
- spipo1g0117500
- spipo7g0023300

MapMan bin: Vesicle trafficking > endocytic trafficking > ESCRT-mediated sorting > ESCRT-III complex > component VPS32/SNF7
Identifier: 22.3.1.3.2
Parent bin: Vesicle trafficking > endocytic trafficking > ESCRT-mediated sorting > ESCRT-III complex
